Folate biosynthesis in Gloeobacter violaceus PCC 7421

Genome GCF_000011385.1 (Cyanobacteriota); 7 of 9 orthologous groups present.

- FolE, GTP cyclohydrolase I (COG0302; EC 3.5.4.16): GLL_RS08220 (WP_269446180.1, 184 aa)
  GTP + H2O = 7,8-dihydroneopterin 3'-triphosphate + formate + H(+)
- PhoA, Alkaline phosphatase (COG1785; EC 3.1.3.1): GLL_RS02940 (WP_011140570.1, 786 aa)
  a phosphate monoester + H2O = an alcohol + phosphate
- FolB, Dihydroneopterin aldolase (COG1539; EC 4.1.2.25): GLL_RS07745 (WP_011141487.1, 117 aa)
  7,8-dihydroneopterin = 6-hydroxymethyl-7,8-dihydropterin + glycolaldehyde
- FolK, 7,8-dihydro-6-hydroxymethylpterin-pyrophosphokinase (COG0801; EC 2.7.6.3): GLL_RS13660 (WP_164929071.1, 330 aa)
  6-hydroxymethyl-7,8-dihydropterin + ATP = (7,8-dihydropterin-6-yl)methyl diphosphate + AMP + H(+)
- FolP, Dihydropteroate synthase (COG0294; EC 2.5.1.15): GLL_RS02805 (WP_011140543.1, 268 aa), GLL_RS04450 (WP_011140855.1, 140 aa)
  (7,8-dihydropterin-6-yl)methyl diphosphate + 4-aminobenzoate = 7,8-dihydropteroate + diphosphate
- FolC, Folylpolyglutamate synthase/Dihydrofolate synthase (COG0285; EC 6.3.2.12;EC 6.3.2.17): GLL_RS05575 (WP_011141076.1, 413 aa), GLL_RS06685 (WP_164928732.1, 414 aa)
  7,8-dihydropteroate + L-glutamate + ATP = 7,8-dihydrofolate + ADP + phosphate + H(+); (6S)-5,6,7,8-tetrahydrofolyl-(gamma-L-Glu)(n) + L-glutamate + ATP = (6S)-5,6,7,8-tetrahydrofolyl-(gamma-L-Glu)(n+1) + ADP + phosphate + H(+)
- FolA, Dihydrofolate reductase (COG0262; EC 1.5.1.3): GLL_RS12795 (WP_011142471.1, 169 aa)
  (6S)-5,6,7,8-tetrahydrofolate + NADP(+) = 7,8-dihydrofolate + NADPH + H(+)
Not found in this genome: FolE2 (COG1469), NIF3 (COG0327)
